# BPC6 targets (part 2 of 2)

Organism: Arabidopsis thaliana
Source: PlantRegMap

Targets with a motif in open or footprinted chromatin, continued:
AT4G31350, AT4G31510, AT4G31880, AT4G31960, AT4G32030, AT4G32060, AT4G32130, AT4G32290, AT4G32295, AT4G32460, AT4G32480, AT4G32610, AT4G32680, AT4G32860, AT4G32920, AT4G33040, AT4G33080, AT4G33120, AT4G33160, AT4G33180, AT4G33540, AT4G33690, AT4G33930, AT4G33960, AT4G33980,
AT4G34140, AT4G34150, AT4G34480, AT4G34540, AT4G34588, AT4G34750, AT4G34760, AT4G35025, AT4G35030, AT4G35070, AT4G35110, AT4G35380, AT4G35500, AT4G36010, AT4G36600, AT4G36860, AT4G36945, AT4G36960, AT4G36970, AT4G37110, AT4G37250, AT4G37380, AT4G37440, AT4G37550, AT4G37850,
AT4G38380, AT4G38480, AT4G38520, AT4G38540, AT4G38760, AT4G38930, AT4G38950, AT4G39040, AT4G39110, AT4G39140, AT4G39270, AT4G39720, AT4G39880, AT4G39900, AT4G40050, AT5G01030, AT5G01050, AT5G01070, AT5G01225, AT5G01390, AT5G01650, AT5G01710, AT5G01712, AT5G01720, AT5G01790,
AT5G01800, AT5G01850, AT5G01950, AT5G01960, AT5G02080, AT5G02230, AT5G02420, AT5G02440, AT5G02460, AT5G02480, AT5G02530, AT5G02540, AT5G02580, AT5G02830, AT5G02960, AT5G02970, AT5G03310, AT5G03870, AT5G04160, AT5G04250, AT5G04310, AT5G04440, AT5G04550, AT5G04760, AT5G04810,
AT5G04840, AT5G04860, AT5G04885, AT5G04910, AT5G05010, AT5G05100, AT5G05200, AT5G05210, AT5G05480, AT5G05510, AT5G05520, AT5G05790, AT5G05830, AT5G05840, AT5G05985, AT5G06110, AT5G06120, AT5G06220, AT5G06270, AT5G06280, AT5G06330, AT5G06360, AT5G06370, AT5G06610, AT5G06940,
AT5G06980, AT5G07020, AT5G07040, AT5G07080, AT5G07580, AT5G07620, AT5G07730, AT5G07820, AT5G07940, AT5G08050, AT5G08230, AT5G08390, AT5G08400, AT5G08520, AT5G08560, AT5G08670, AT5G08680, AT5G09760, AT5G09800, AT5G09830, AT5G09840, AT5G09850, AT5G10070, AT5G10080, AT5G10200,
AT5G10310, AT5G10370, AT5G10400, AT5G10455, AT5G10740, AT5G10745, AT5G10820, AT5G10830, AT5G10970, AT5G10990, AT5G11000, AT5G11020, AT5G11070, AT5G11140, AT5G11280, AT5G11460, AT5G11570, AT5G11700, AT5G11930, AT5G12050, AT5G12323, AT5G12350, AT5G12410, AT5G12470, AT5G12890,
AT5G12900, AT5G12930, AT5G12970, AT5G13070, AT5G13100, AT5G13140, AT5G13240, AT5G13590, AT5G13770, AT5G14260, AT5G14370, AT5G14530, AT5G14550, AT5G14700, AT5G14720, AT5G14970, AT5G15022, AT5G15080, AT5G15240, AT5G15570, AT5G15710, AT5G15853, AT5G15880, AT5G16070, AT5G16350,
AT5G16360, AT5G16520, AT5G16567, AT5G16720, AT5G16810, AT5G17600, AT5G17760, AT5G18200, AT5G18310, AT5G18490, AT5G18590, AT5G18650, AT5G18700, AT5G18710, AT5G18790, AT5G18800, AT5G18910, AT5G18920, AT5G18950, AT5G19090, AT5G19190, AT5G19240, AT5G19390, AT5G19760, AT5G19860,
AT5G19930, AT5G19940, AT5G20130, AT5G20600, AT5G20700, AT5G20840, AT5G21222, AT5G21280, AT5G22050, AT5G22090, AT5G22440, AT5G22450, AT5G22460, AT5G22850, AT5G23430, AT5G23750, AT5G23850, AT5G23870, AT5G24010, AT5G24100, AT5G24130, AT5G24165, AT5G24490, AT5G24610, AT5G24890,
AT5G25210, AT5G25265, AT5G25440, AT5G25590, AT5G25757, AT5G25940, AT5G26146, AT5G26330, AT5G26670, AT5G26680, AT5G26731, AT5G26800, AT5G26848, AT5G26850, AT5G26912, AT5G26990, AT5G27700, AT5G28050, AT5G28610, AT5G35100, AT5G35560, AT5G35690, AT5G35870, AT5G37280, AT5G37290,
AT5G37540, AT5G38010, AT5G38380, AT5G39090, AT5G39520, AT5G39785, AT5G40030, AT5G40250, AT5G40400, AT5G40520, AT5G41100, AT5G41140, AT5G41401, AT5G41620, AT5G41670, AT5G41810, AT5G41960, AT5G42330, AT5G42420, AT5G42440, AT5G42620, AT5G42635, AT5G42825, AT5G42940, AT5G42950,
AT5G42960, AT5G43150, AT5G43310, AT5G43450, AT5G43560, AT5G43570, AT5G43960, AT5G44060, AT5G44080, AT5G44170, AT5G44220, AT5G44572, AT5G44578, AT5G44582, AT5G45290, AT5G45428, AT5G45430, AT5G45440, AT5G45510, AT5G45560, AT5G45700, AT5G45790, AT5G45840, AT5G46070, AT5G46190,
AT5G46380, AT5G46390, AT5G46550, AT5G46780, AT5G46840, AT5G46915, AT5G46920, AT5G47060, AT5G47150, AT5G47210, AT5G47610, AT5G47800, AT5G48200, AT5G48310, AT5G48500, AT5G48610, AT5G48650, AT5G48657, AT5G48660, AT5G48710, AT5G48800, AT5G49215, AT5G49435, AT5G49680, AT5G49780,
AT5G49800, AT5G49960, AT5G50130, AT5G50450, AT5G50780, AT5G50860, AT5G51110, AT5G51160, AT5G51180, AT5G51380, AT5G51440, AT5G51980, AT5G52050, AT5G52070, AT5G52550, AT5G52552, AT5G52750, AT5G52840, AT5G52882, AT5G53050, AT5G53420, AT5G53440, AT5G53480, AT5G53650, AT5G53830,
AT5G53880, AT5G53900, AT5G54530, AT5G55040, AT5G55050, AT5G55520, AT5G55960, AT5G55970, AT5G56240, AT5G56452, AT5G56460, AT5G56840, AT5G56940, AT5G56960, AT5G57070, AT5G57400, AT5G57460, AT5G57710, AT5G57785, AT5G57860, AT5G58030, AT5G58330, AT5G58340, AT5G58375, AT5G58420,
AT5G58495, AT5G58900, AT5G58980, AT5G58990, AT5G59020, AT5G59140, AT5G59350, AT5G59500, AT5G59790, AT5G59945, AT5G60170, AT5G60270, AT5G60460, AT5G60570, AT5G60580, AT5G60750, AT5G60760, AT5G60963, AT5G61090, AT5G61120, AT5G61140, AT5G61220, AT5G61350, AT5G61590, AT5G61880,
AT5G62130, AT5G62150, AT5G62240, AT5G62280, AT5G62350, AT5G62550, AT5G62610, AT5G62620, AT5G62710, AT5G62730, AT5G62820, AT5G62970, AT5G63135, AT5G63290, AT5G63300, AT5G63500, AT5G63930, AT5G63940, AT5G64030, AT5G64400, AT5G64450, AT5G64480, AT5G64550, AT5G64552, AT5G64640,
AT5G64910, AT5G65260, AT5G65440, AT5G65445, AT5G65470, AT5G65495, AT5G65615, AT5G65660, AT5G65740, AT5G65750, AT5G65925, AT5G65990, AT5G66050, AT5G66052, AT5G66080, AT5G66090, AT5G66180, AT5G66660, AT5G66755, AT5G66770, AT5G66800, ATAUX2-11, ATB BETA, ATB' ALPHA, ATB' BETA,
ATCES1, ATCHR12, ATE2F2, ATERDJ2A, ATG2, ATG8D, ATGSTF13, ATH9, ATHB13, AtHB23, ATK2, ATK4, ATL5, ATL8, ATMIN7, ATMND1, ATMPK8, ATPD, ATPI4K ALPHA, ATRBP45C, ATRZ-1A, ATS, ATSAC1, ATSIK, ATSLY1,
ATSTE14B, ATSUV3, ATTPPA, ATTPS6, ATTRX4, ATX1, ATXRCC1, AUG1, AUL1, AUR3, AVA-P1, AVA-P4, AXL, AXS1, B160, BAG2, BARD1, BAS1, BAT5, BB, BBX30, BBX31, BCA4, BCS1, BEE1,
BEE2, BEL1, BEL10, BEN1, BET10, BETA-OHASE 1, BETA-OHASE 2, BG1, BGAL10, BGAL4, BGLU40, BGLU7, BIK1, BIN2, BIO1, BIO2, BLH1, BLH3, BLH4, BLH8, BME3, BNQ2, BOP1, BOP2, BPA1,
BPC1, BPC2, BPM3, BR6OX2, BRG1, BRI1, BRIZ2, BRX-LIKE3, BRXL1, BRXL4, BSK1, BSK2, BSK3, BSK5, BSM, BT1, BTF3, BUB3.2, bZIP3, BZIP34, BZIP49, bZIP52, bZIP58, BZIP61, BZO2H1,
BZR1, BZS1, c-NAD-MDH1, CAC1, CAD9, CAM6, Cand3, Cand7, CAS1, CAX2, CBF1, CBF2, CBF4, CCB3, CCoAOMT1, CCS52A2, CDC45, CDC5, CDF2, CDL1, CDPK19, CDPK9, CDS4, CEJ1, CEL2,
CENP-C, CEP2, CESA2, CESA4, CESA5, CESA6, CHIL, CHL, ChlAKR, CHR18, CHR4, CHX18, CIA2, CIB1, CID11, CINV2, CIPK19, CIPK23, CIPK9, CK1, CKB2, ckl12, CLA1, CLASP, CLE13,
CLE17, CLE25, CLE41, CLE43, CLE44, CLL1, CLPC1, CLPR4, CLT3, CM1, CML42, CMPG2, CMT3, CNGC1, CNGC10, CNX2, COBL2, COBL5, COBL6, COL5, COP9, COR15B, CPC, cpHsc70-1, CPK13,
CPK5, CPL3, Cpn60alpha2, cPT1, CRD1, CRF1, CRF10, CRF4, CRF6, CRK, CRK2, CRL, CRLK1, CSI1, CSLA03, CSLA11, CSLC04, CSLD4, CSLD5, CSR1, CT-BMY, CTR1, CVL1, CXE16, CYCB2;3,
CYCD3;1, CYCD3;3, CYCD5;1, CYCD6;1, CYCP1;1, CYP38, CYP702A6, CYP705A19, CYP705A21, CYP705A32, CYP705A33, CYP707A1, CYP71, CYP710A1, CYP71B12, CYP71B13, CYP71B2, CYP72A14, CYP72C1, CYP78A9, CYP81D4, CYP81D5, CYP81F2, CYP86A2, CYP86A8,
CYP94C1, CYS2, D6PK, DAF1, DAR4, DAU1, DAYSLEEPER, DCP5, DEAR2, DEG2, DEK1, DET1, DFL1, DGK2, DHS1, DI19, DIC2, DIN10, DIN2, DiT1, DL1E, DND1, DOF1, DPD1, DPE1,
DREB1A, DRG1, DRH1, DRT100, DRT112, DWF1, DXR, DYW1, E12A11, E13L3, E2F1, EB1B, ECA4, ECT2, ECT3, ECT8, EDA11, EDA40, EDA6, EDR2, EGY1, EIF3E, EIF4B2, EIF4G, EIL1,
EIN2, ELF3, emb1138, EMB1241, emb1273, emb1417, EMB1444, EMB1467, emb1703, EMB1789, EMB1923, EMB2024, emb2076, emb2458, emb2726, EMB2729, EMB2753, EMB2777, EMB2788, EMB3011, EMB3012, EMB3105, EMB3108, EMB3123, EML2,
EMS1, ENGase85B, ENODL17, ENODL3, EOL1, EOL2, ER, ERD2, ERF1-2, ERF12, ERF3, ERF4, ERF53, ERL1, ERS2, ETC1, ETFQO, EXLA1, EXO, EXO70A1, EXO70D1, EXP3, EXPA10, EXPA9, EXPB1,
EXPB3, EXT4, EYE, F2KP, FAD2, FAD7, FAP3, FAS4, FATB, FBA5, FBA7, FBW2, FC1, FCLY, FD, FDH, FDM1, FEI1, FER, FER2, FHIT, FIM5, FIP1[V], FLA10, FLA16,
FLA17, FLC, FLD, FLK, FQR1, FRB1, FRO3, FRO6, FRS12, FRS7, FRU, FTSH11, FUT3, FUT4, FYPP1, FZL, G3Pp4, G6PD2, GA2, GAD, GAD5, GAE1, GAMMA CAL1, GAMMA CAL2, GAMMA-ADAPTIN 1,
GASA6, GATA11, GATA17, GATA2, GATA26, GATA4, GATA7, GATL10, GATL2, GATL6, GAUT7, GBF3, GBF6, GCN2, GCP2, GDI1, GF14 PHI, GG1, GGP1, GGR, GGT4, GH9B1, GH9B13, GH9C3, GI,
GID1B, GIF2, GIL1, GIP1, GK-1, GL2, GLB3, GlcNAc1pUT1, GlcNAc1pUT2, GLR2.7, GLU1, GLX2-4, GLX2-5, GLY1, GPAT4, GPK1, GR, GRF1, GRF2, GRF6, GRXS13, GSL03, GSL12, GSO1, GSR2,
GSTF10, GSTF9, GSTU3, GSTU5, GT18, GTE8, GTL1, GUN1, GUN4, HA2, HAB1, HAI1, HAM1, HAM2, HAM3, HAP8, HAT1, HB-1, HB-2, HB-7, HB-8, HB16, HB20, HB24, HB28,
HB31, HB5, HB6, HCF136, HDA3, HDA6, HDG1, HDG3, HEC1, HEMC, HEMG2, HEXO3, HHP1, HIPP22, HIT1, HKL1, HL, HMG, HMGB1, HMGB3, HMGB4, HMGB5, HOG1, HOS10, HOT5,
HPY2, HRB1, HSF A4A, HSF1, HSF3, HSFA1E, HSFA3, HSFA6B, HSFB4, HSI2, HSL1, HSP101, HSP70T-2, HSP81-3, HSPRO2, HTB2, HUA2, HUB1, HVA22H, IAA1, IAA10, IAA11, IAA12, IAA13, IAA14,
IAA16, IAA18, IAA2, IAA31, IAA9, IAMT1, IBH1, ICR1, IDD1, IDD14, IDD2, IDD4, IDD7, IDH-V, IDH-VI, IDL2, IDL3, IDL4, IGMT5, ILL6, IMPA-1, IMPA-4, INO80, IPT2, IPT5,
IQD14, iqd17, IQD22, IQD26, IQD29, IQD3, ISA1, ISI1, ISU2, ITN1, J2, J20, J8, JAZ10, JAZ7, JMJ18, JOSL, JP630, KAB1, KAK, KAN, KAN2, KAN3, KASI, KCO6,
KCS20, KDR, KEA4, Kin3, KNAT1, KNAT3, KNAT6, KNAT7, KNU, KPHMT1, KRP2, KRP6, KT2, KUF1, KUP10, KUP11, KUP3, KUP5, KUP9, La1, La2, LAC7, LACS4, LACS6, LAP2,
LBA1, LBD11, LBD25, LBD38, LBD39, LBD4, LCB1, LCD1, LCL1, LCR, LCR69, LD, LEA14, LHCA4, LHT1, LHW, LIL3:2, LINC1, LIP1, LNG2, LOG1, LOG7, LOS2, LOV1, LOX3,
LOX4, LOX6, LpxB, LRR XI-23, LSD1, LSH10, LSH5, LSH6, LSH9, LSM6A, LSP1, LTI78, LYC, LYK4, LYM3, MAC3A, MAF1, MAGO, MAKR5, MAN7, MAP1A, MAP3KA, MAP65-2, MAP65-4, MAP70-1,
MAP70-4, MAPKKK15, MAPR2, MAX2, MBD5, MCM10, MCM4, MCM8, MEB2, MED6, MEE62, MEKK1, MES1, MES11, MGD2, MHK, MIR156a, MIR156b, MIR156c, MIR156d, MIR156f, MIR158b, MIR159a, MIR163, MIR164c,
MIR166a, MIR166b, MIR167a, MIR169b, MIR171a, MIR396a, MIR774a, MIR859, MKK7, ML1, ML2, ML4, MLO11, MLO12, MLO8, mMDH1, MMP, MMZ1, MOB1-like, MOR1, MOS1, MOS2, MPK20, MPK5, MRE11,
MS2, mSFC1, MSL10, MSL2, MSL5, MSL6, MSRB2, MSRB7, MT1A, MUM4, MUR4, MURE, MUTE, MYB1, MYB105, MYB12, MYB120, MYB15, MYB2, MYB30, MYB34, MYB37, MYB3R-3, MYB4, MYB43,
MYB59, MYB6, MYB68, MYB7, MYB77, MYB79, MYB88, MYB94, MYB96, MYC2, NAC010, NAC017, NAC019, NAC046, NAC053, NAC069, NAC073, NAC075, NAC076, NAC080, NAC083, NAC084, NAC1, NADK1, NADP-ME4,
NAK, NAKR2, NAP1;1, NAT7, NBR1, NCS1, NDB2, NDF5, NDL3, NDPK2, NEET, NEK3, NEK6, NET2C, NET2D, NET4B, NF-YA10, NF-YA2, NF-YA7, NF-YB2, NF-YB3, NF-YB8, NFU3, NGA3, NHL2,
NHX1, NHX3, NIA2, NIK3, NIP1;2, NIT4, NLP7, NOL, NPH4, NPR3, NPX1, NPY3, NRAMP1, NRPB10, NRPB7, NRPB8A, NRT1.6, NRT1:2, NTF2B, NTM1, NTMC2T5.1, NTMC2T6.2, NTT, NUC-L1, NUC-L2,
NUDT4, NUDX19, NYC1, OASB, OBE2, OBP1, OCP3, OCT2, OEP16-1, OFP2, OFP5, OGG1, OPT4, ORC1B, ORC6, ORP1A, ORP2A, OTC, OTP81, OVA5, P1R3, PAB7, PAF1, PAH1, PAL1,
PANK1, PAO1, PAO2, PAO3, PAP1, PAP17, PAPP2C, PAT2, PATL1, PBC1, PBD2, PBG1, PBL1, PBS1, PC-MYB1, PCR2, PDCB1, PDIL1-3, PDIL2-3, PDLP2, PDLP3, PEPKR1, PEPR1, PEPR2, PER1,
PEX11D, PEX4, PEX7, PFI, PGP1, PHB3, PHO2, PHT4;3, PHT4;5, PHYB, PI-4KBETA1, PIA1, PID, PIL2, PIL6, PIMT1, PIP1;4, PIP1C, PIP2;5, PIP2E, PIP5K6, PIRL4, PIRL5, PK1B, PKp3,
PKS1, PKT4, PLA-I{beta]2, PLA2-ALPHA, PLAT1, PLC1, PLDGAMMA2, PLIM2a, PLL1, PLL2, PLL4, PLL5, PM-ANT, PME1, PMEAMT, PMR6, PMT5, PNM1, POD1, POM1, POP4, POR C, PORB, PP2-A14, PP2-B13,
PP2A-3, PP2A-4, PP2C5, PP2C52, PP2CA, PP2CG1, PPCK2, PPR2, PPX2, PRE1, PRE5, PRN, PRR9, PSAE-1, PSAT1, PSB28, PSBP-2, PSBW, PSKR2, PSRP5, PTAC17, PTAC4, PTAC5, PTL, PUB13,
PUB23, PUB26, PUB29, PUB8, PUB9, PUM10, PUM2, PUM5, PUM9, PYL6, PYM, PYR1, QKY, QWRF8, RA-5, RAB1C, RABA3, RABA4a, RABA5b, RABA5d, RABG3d, RABH1a, RAC10, RAD23B, RAD23D,
RAD51B, RAE1, RALF23, RALFL32, RALFL33, RAN3, Rap2.6L, RAP2.7, RAPTOR1, RAX2, RBL3, RBP-DR1, RBP47A, RBP47B, RCAR3, RDR1, REF6, RFC3, RFI2, RHA1, RHA1B, RHA2A, RHM3, RHS17, RIC7,
RIN4, RING, RING1A, RK3, RKF3, RLK, RLK4, RLP22, RLP30, RLP4, RLP51, RLT2, RMA1, ROC3, ROP10, ROP9, ROPGAP3, ROPGEF1, ROS3, ROT3, RPK1, RPK2, RPL15, RPL3B, RPM1,
RPN10, RPT5A, RR12, RR5, RRA3, RS27A, RSH2, RSH3, RTFL12, RTFL16, RVE1, RVE2, RVE8, S6K2, SAB, SAP18, SAP5, SAR3, SAUL1, SAUR63, SAUR9, SBP1, SBPASE, SCAMP3, SCAMP5,
SCL14, SCL28, SCL8, SCN1, scpl25, SCR, SD2-5, SDG29, SDH1-1, SDH5, SDHAF2, SDIR1, SEC8, SEH, SEP2, SEP4, SERK2, SETH6, SEU, SFP2, SGP1, SGR5, SHL1, SHM4, SHR,
SHV3, SHY2, SIG2, SIK1, SIP1A, SK13, SK2, SK21, SK32, SKdZeta, SKL1, SKL2, sks3, sks5, SKS6, SLD1, SLT1, SLY2, SMAP1, SMO1-1, SMO1-2, SMO2-2, SMP2, SMT2, SMT3,
SMZ, SNL2, SNL6, SNRK2.3, SOB5, SOG1, SOL1, SPA1, SPCH, SPDS2, SPHK2, SPL1, SPL15, SPL2, SPL9, SPP1, SPP2, SPPA, SPPL2, SPPL4, SPS2, SPT, SPX1, SPX4, SRF1,
SRF8, SRO2, SRO3, SS3, SSE1, SSL3, SSL4, SSP4, STE1, STH, STO, STOP1, STY17, STY8, SUB, SULA, SUMO2, SUO, SUT4, SUV2, SUVH1, SUVH3, SVL2, SVP, SVR3,
SWA1, SWEET17, SWEET8, SWEETIE, SWI1, SWP, SYN1, SYP122, SYP41, SYP43, SYTA, TAC1, TAF13, TAF6B, TAS3, TAT7, TBL10, TBL39, TCH2, TCH4, TCP10, TCP14, TCP15, TCP2, TCP8,
TCX2, TEL1, TEM1, TET15, TFIIB, TGA9, THA1, THE1, TIL1, TIM17-1, TIM17-2, TIR1, TLP10, TLP7, TMK1, tny, TOC1, TOC132, TOC75-IV, TOM1, TOM3, TOM5, TOM7-2, TOP3A, TOPII,
TOPP9, TPK1, TPL, TPLATE, TPP2, TPPB, TPPG, TPPH, TPPJ, TPR1, TPR2, TPR3, TPR5, TPS4, TRM11, TRM12, TRM15, TRM20, TRM24, TRM27, TRM34, TRM8, TRN1, TRN2, TRP1,
TRX3, TSD2, TTN7, TUA1, TUB3, TUB7, Tudor1, TUF, TZP, U2A', U2AF35B, U6acat, UBC14, UBC19, UBC2, UBC22, UBC25, UBC28, UBC6, UBP15, UBP17, UBP23, UBP25, UBP7, UCH1,
UCN, UCP5, UGE2, UGLYAH, UGT73B1, UGT74E2, UGT74F1, UGT74F2, UGT76C2, UGT76E1, UGT84A1, UGT85A2, UGT85A3, UKL2, ULP1B, ULT2, UMAMIT13, UMAMIT41, UNE7, UP6, UPL2, UPL5, URH2, USP, UTR6,
UXS4, UXS6, VAB1, VAG2, VAMP711, VAMP724, VCS, VDAC1, VEL1, VHA-A, VIK, VLN1, VLN2, VLN4, VPS2.3, VRN2, VRN5, VSR5, VSR6, WAK2, WEB1, WES1, WIH1, WIP3, WLIM1,
WNK10, WRKY13, WRKY14, WRKY21, WRKY25, WRKY27, WRKY3, WRKY31, WRKY32, WRKY38, WRKY39, WRKY40, WRKY43, WRKY47, WRKY54, WRKY57, WRKY6, WRKY65, WRKY7, XBAT31, XBAT33, XIK, XLG1, XLG2, XPO1A,
XRCC3, XTH30, XTH32, XTH4, XTH9, YLS8, YUC6, ZAC, ZAP1, ZF2, ZFP3, ZFP4, ZFP5, ZFP6, ZFP7, ZIGA4, ZIP6, ZML1, ZPR1, ZPR3, ZPR4, ZYP1b

Transcription factor gene: AT5G42520
